10181 (GEMsforTrophicLevels): Glycerolipid metabolism
Organism: Heterocephalus glaber
76 reactions and 62 genes.

1. HMR_0453, EC 1.1.1.1, 1.1.1.2, 1.1.1.21, 1.1.1.72
   glyceraldehyde + H+ + NADPH <-> glycerol + NADP+  (cytosol)
   Genes: LOC101717353 or Akr1a1 or LOC101705915 or LOC101706493 or LOC101720124
   Evidence: PMID 11716357, 6753936, 6815419, 8916913, 9693960

2. HMR_0456, EC 1.2.1.3
   glyceraldehyde + H2O + NAD+ -> glycerate + 2 H+ + NADH  (cytosol)
   Genes: ENSHGLG00000003415 or Aldh9a1 or Aldh3a2 or Aldh7a1 or Aldh2
   Evidence: PMID 12705826, 170276, 6189823, 6285247, 8155713

3. HMR_0458, EC 1.1.1.1, 1.1.1.2, 1.1.1.21, 1.1.1.72
   glycerol + NADP+ -> glyceraldehyde + H+ + NADPH  (mitochondria)
   Genes: LOC101717353 or Akr1a1 or LOC101705915 or LOC101706493 or LOC101720124
   Evidence: PMID 11716357, 6753936, 6815419, 8916913, 9693960

4. HMR_0459, EC 1.2.1.3
   glyceraldehyde + H2O + NAD+ -> glycerate + 2 H+ + NADH  (mitochondria)
   Genes: ENSHGLG00000003415 or Aldh9a1 or Aldh3a2 or Aldh7a1 or Aldh2
   Evidence: PMID 12705826, 170276, 6189823, 6285247, 8155713

5. HMR_0463, EC 3.1.1.4
   H2O + PC-LD pool -> 2-lysolecithin pool + H+ + fatty acid pool  (endoplasmic reticulum)
   Genes: Pla2g12a or Pla2g4f or Pla2g10 or Pla2g3 or Pla2g2e or Pla2g4a or LOC101710939 or Pla2g12b or Pla2g5 or Pla2g2d or LOC101711672 or LOC101712273 or Pla2g4e or Plb1 or Pla2g6 or Pla2g2f or Pla2g1b or ENSHGLG00000015141 or Pla2g4c or ENSHGLG00000018231
   Evidence: PMID 11275266, 14744027, 7356635

6. HMR_0486, EC 2.3.1.15
   lauroyl-CoA + sn-glycerol-3-phosphate -> 1-acylglycerol-3P-laur + CoA  (cytosol)
   Genes: Gpat3 or Gpat2 or Gpat4 or Gpam
   Evidence: PMID 12573444, 17170135, 17389595

7. HMR_0487, EC 2.3.1.15
   sn-glycerol-3-phosphate + tridecanoyl-CoA -> 1-acylglycerol-3P-tridec + CoA  (cytosol)
   Genes: Gpat3 or Gpat2 or Gpat4 or Gpam
   Evidence: PMID 12573444, 17170135, 17389595

8. HMR_0488, EC 2.3.1.15
   myristoyl-CoA + sn-glycerol-3-phosphate -> 1-acylglycerol-3P-myrist + CoA  (cytosol)
   Genes: Gpat3 or Gpat2 or Gpat4 or Gpam
   Evidence: PMID 12573444, 17170135, 17389595

9. HMR_0489, EC 2.3.1.15
   (9E)-tetradecenoyl-CoA + sn-glycerol-3-phosphate -> 1-acylglycerol-3P-9-tetrade + CoA  (cytosol)
   Genes: Gpat3 or Gpat2 or Gpat4 or Gpam
   Evidence: PMID 12573444, 17170135, 17389595

10. HMR_0490, EC 2.3.1.15
   (7Z)-tetradecenoyl-CoA + sn-glycerol-3-phosphate -> 1-acylglycerol-3P-7-tetrade + CoA  (cytosol)
   Genes: Gpat3 or Gpat2 or Gpat4 or Gpam
   Evidence: PMID 12573444, 17170135, 17389595

11. HMR_0491, EC 2.3.1.15
   5-tetradecenoyl-CoA + sn-glycerol-3-phosphate -> 1-acylglycerol-3P-5-tetrade + CoA  (cytosol)
   Genes: Gpat3 or Gpat2 or Gpat4 or Gpam
   Evidence: PMID 12573444, 17170135, 17389595

12. HMR_0492, EC 2.3.1.15
   pentadecanoyl-CoA + sn-glycerol-3-phosphate -> 1-acylglycerol-3P-pentade + CoA  (cytosol)
   Genes: Gpat3 or Gpat2 or Gpat4 or Gpam
   Evidence: PMID 12573444, 17170135, 17389595

13. HMR_0493, EC 2.3.1.15
   palmitoyl-CoA + sn-glycerol-3-phosphate -> 1-acylglycerol-3P-palm + CoA  (cytosol)
   Genes: Gpat3 or Gpat2 or Gpat4 or Gpam
   Evidence: PMID 12573444, 17170135, 17389595

14. HMR_0494, EC 2.3.1.15
   palmitoleoyl-CoA + sn-glycerol-3-phosphate -> 1-acylglycerol-3P-palmn + CoA  (cytosol)
   Genes: Gpat3 or Gpat2 or Gpat4 or Gpam
   Evidence: PMID 12573444, 17170135, 17389595

15. HMR_0495, EC 2.3.1.15
   7-hexadecenoyl-CoA + sn-glycerol-3-phosphate -> 1-acylglycerol-3P-7-hexade + CoA  (cytosol)
   Genes: Gpat3 or Gpat2 or Gpat4 or Gpam
   Evidence: PMID 12573444, 17170135, 17389595

16. HMR_0496, EC 2.3.1.15
   heptadecanoyl-CoA + sn-glycerol-3-phosphate -> 1-acylglycerol-3P-heptade + CoA  (cytosol)
   Genes: Gpat3 or Gpat2 or Gpat4 or Gpam
   Evidence: PMID 12573444, 17170135, 17389595

17. HMR_0497, EC 2.3.1.15
   (10Z)-heptadecenoyl-CoA + sn-glycerol-3-phosphate -> 1-acylglycerol-3P-10-heptade + CoA  (cytosol)
   Genes: Gpat3 or Gpat2 or Gpat4 or Gpam
   Evidence: PMID 12573444, 17170135, 17389595

18. HMR_0498, EC 2.3.1.15
   9-heptadecenoyl-CoA + sn-glycerol-3-phosphate -> 1-acylglycerol-3P-9-heptade + CoA  (cytosol)
   Genes: Gpat3 or Gpat2 or Gpat4 or Gpam
   Evidence: PMID 12573444, 17170135, 17389595

19. HMR_0499, EC 2.3.1.15
   sn-glycerol-3-phosphate + stearoyl-CoA -> 1-acylglycerol-3P-stea + CoA  (cytosol)
   Genes: Gpat3 or Gpat2 or Gpat4 or Gpam
   Evidence: PMID 12573444, 17170135, 17389595

20. HMR_0500, EC 2.3.1.15
   (13Z)-octadecenoyl-CoA + sn-glycerol-3-phosphate -> 1-acylglycerol-3P-13-octade + CoA  (cytosol)
   Genes: Gpat3 or Gpat2 or Gpat4 or Gpam
   Evidence: PMID 12573444, 17170135, 17389595

21. HMR_0501, EC 2.3.1.15
   cis-vaccenoyl-CoA + sn-glycerol-3-phosphate -> 1-acylglycerol-3P-cis-vac + CoA  (cytosol)
   Genes: Gpat3 or Gpat2 or Gpat4 or Gpam
   Evidence: PMID 12573444, 17170135, 17389595

22. HMR_0502, EC 2.3.1.15
   oleoyl-CoA + sn-glycerol-3-phosphate -> 1-acylglycerol-3P-ol + CoA  (cytosol)
   Genes: Gpat3 or Gpat2 or Gpat4 or Gpam
   Evidence: PMID 12573444, 17170135, 17389595

23. HMR_0503, EC 2.3.1.15
   (9E)-octadecenoyl-CoA + sn-glycerol-3-phosphate -> 1-acylglycerol-3P-9-octade + CoA  (cytosol)
   Genes: Gpat3 or Gpat2 or Gpat4 or Gpam
   Evidence: PMID 12573444, 17170135, 17389595

24. HMR_0504, EC 2.3.1.15
   (7Z)-octadecenoyl-CoA + sn-glycerol-3-phosphate -> 1-acylglycerol-3P-7-octade + CoA  (cytosol)
   Genes: Gpat3 or Gpat2 or Gpat4 or Gpam
   Evidence: PMID 12573444, 17170135, 17389595

25. HMR_0505, EC 2.3.1.15
   (6Z,9Z)-octadecadienoyl-CoA + sn-glycerol-3-phosphate -> 1-acylglycerol-3P-6,9-octa + CoA  (cytosol)
   Genes: Gpat3 or Gpat2 or Gpat4 or Gpam
   Evidence: PMID 12573444, 17170135, 17389595

26. HMR_0506, EC 2.3.1.15
   nonadecanoyl-CoA + sn-glycerol-3-phosphate -> 1-acylglycerol-3P-nanode + CoA  (cytosol)
   Genes: Gpat3 or Gpat2 or Gpat4 or Gpam

27. HMR_0507, EC 2.3.1.15
   eicosanoyl-CoA + sn-glycerol-3-phosphate -> 1-acylglycerol-3P-eico + CoA  (cytosol)
   Genes: Gpat3 or Gpat2 or Gpat4 or Gpam
   Evidence: PMID 12573444, 17170135, 17389595

28. HMR_0508, EC 2.3.1.15
   (13Z)-eicosenoyl-CoA + sn-glycerol-3-phosphate -> 1-acylglycerol-3P-13-eicose + CoA  (cytosol)
   Genes: Gpat3 or Gpat2 or Gpat4 or Gpam
   Evidence: PMID 12573444, 17170135, 17389595

29. HMR_0509, EC 2.3.1.15
   (11Z)-eicosenoyl-CoA + sn-glycerol-3-phosphate -> 1-acylglycerol-3P-11-eico + CoA  (cytosol)
   Genes: Gpat3 or Gpat2 or Gpat4 or Gpam
   Evidence: PMID 12573444, 17170135, 17389595

30. HMR_0510, EC 2.3.1.15
   9-eicosenoyl-CoA + sn-glycerol-3-phosphate -> 1-acylglycerol-3P-9-eicose + CoA  (cytosol)
   Genes: Gpat3 or Gpat2 or Gpat4 or Gpam
   Evidence: PMID 12573444, 17170135, 17389595

31. HMR_0511, EC 2.3.1.15
   (8Z,11Z)-eicosadienoyl-CoA + sn-glycerol-3-phosphate -> 1-acylglycerol-3P-8,11-eico + CoA  (cytosol)
   Genes: Gpat3 or Gpat2 or Gpat4 or Gpam
   Evidence: PMID 12573444, 17170135, 17389595

32. HMR_0512, EC 2.3.1.15
   (5Z,8Z,11Z)-eicosatrienoyl-CoA + sn-glycerol-3-phosphate -> 1-acylglycerol-3P-5,8,11-eico + CoA  (cytosol)
   Genes: Gpat3 or Gpat2 or Gpat4 or Gpam
   Evidence: PMID 12573444, 17170135, 17389595

33. HMR_0513, EC 2.3.1.15
   heneicosanoyl-CoA + sn-glycerol-3-phosphate -> 1-acylglycerol-3P-heneico + CoA  (cytosol)
   Genes: Gpat3 or Gpat2 or Gpat4 or Gpam

34. HMR_0514, EC 2.3.1.15
   docosanoyl-CoA + sn-glycerol-3-phosphate -> 1-acylglycerol-3P-docosa + CoA  (cytosol)
   Genes: Gpat3 or Gpat2 or Gpat4 or Gpam
   Evidence: PMID 12573444, 17170135, 17389595

35. HMR_0515, EC 2.3.1.15
   (13Z)-docosenoyl-CoA + sn-glycerol-3-phosphate -> 1-acylglycerol-3P-13-docose + CoA  (cytosol)
   Genes: Gpat3 or Gpat2 or Gpat4 or Gpam
   Evidence: PMID 12573444, 17170135, 17389595

36. HMR_0516, EC 2.3.1.15
   (11Z)-docosenoyl-CoA + sn-glycerol-3-phosphate -> 1-acylglycerol-3P-11-docose + CoA  (cytosol)
   Genes: Gpat3 or Gpat2 or Gpat4 or Gpam
   Evidence: PMID 12573444, 17170135, 17389595

37. HMR_0517, EC 2.3.1.15
   sn-glycerol-3-phosphate + tricosanoyl-CoA -> 1-acylglycerol-3P-trico + CoA  (cytosol)
   Genes: Gpat3 or Gpat2 or Gpat4 or Gpam
   Evidence: PMID 12573444, 17170135, 17389595

38. HMR_0518, EC 2.3.1.15
   sn-glycerol-3-phosphate + tetracosanoyl-CoA -> 1-acylglycerol-3P-tetraco + CoA  (cytosol)
   Genes: Gpat3 or Gpat2 or Gpat4 or Gpam
   Evidence: PMID 12573444, 17170135, 17389595

39. HMR_0519, EC 2.3.1.15
   (15Z)-tetracosenoyl-CoA + sn-glycerol-3-phosphate -> 1-acylglycerol-3P-15-tetra + CoA  (cytosol)
   Genes: Gpat3 or Gpat2 or Gpat4 or Gpam
   Evidence: PMID 12573444, 17170135, 17389595

40. HMR_0520, EC 2.3.1.15
   hexacosanoyl-CoA + sn-glycerol-3-phosphate -> 1-acylglycerol-3P-hexacosa + CoA  (cytosol)
   Genes: Gpat3 or Gpat2 or Gpat4 or Gpam
   Evidence: PMID 12573444, 17170135, 17389595

41. HMR_0521, EC 2.3.1.15
   hexacosenoyl-CoA + sn-glycerol-3-phosphate -> 1-acylglycerol-3P-hexecose + CoA  (cytosol)
   Genes: Gpat3 or Gpat2 or Gpat4 or Gpam
   Evidence: PMID 12573444, 17170135, 17389595

42. HMR_0522, EC 2.3.1.15
   linolenoyl-CoA + sn-glycerol-3-phosphate -> 1-acylglycerol-3P-linolen + CoA  (cytosol)
   Genes: Gpat3 or Gpat2 or Gpat4 or Gpam
   Evidence: PMID 12573444, 17170135, 17389595

43. HMR_0523, EC 2.3.1.15
   (6Z,9Z,12Z,15Z)-octadecatetraenoyl-CoA + sn-glycerol-3-phosphate -> 1-acylglycerol-3P-6,9,12,15-octa + CoA  (cytosol)
   Genes: Gpat3 or Gpat2 or Gpat4 or Gpam
   Evidence: PMID 12573444, 17170135, 17389595

44. HMR_0524, EC 2.3.1.15
   (8Z,11Z,14Z,17Z)-eicosatetraenoyl-CoA + sn-glycerol-3-phosphate -> 1-acylglycerol-3P-8,11,14,17-eico + CoA  (cytosol)
   Genes: Gpat3 or Gpat2 or Gpat4 or Gpam
   Evidence: PMID 12573444, 17170135, 17389595

45. HMR_0525, EC 2.3.1.15
   (5Z,8Z,11Z,14Z,17Z)-eicosapentaenoyl-CoA + sn-glycerol-3-phosphate -> 1-acylglycerol-3P-5,8,11,14,17-eico + CoA  (cytosol)
   Genes: Gpat3 or Gpat2 or Gpat4 or Gpam
   Evidence: PMID 12573444, 17170135, 17389595

46. HMR_0526, EC 2.3.1.15
   (7Z,10Z,13Z,16Z,19Z)-docosapentaenoyl-CoA + sn-glycerol-3-phosphate -> 1-acylglycerol-3P-7,10,13,16,19-docosa + CoA  (cytosol)
   Genes: Gpat3 or Gpat2 or Gpat4 or Gpam
   Evidence: PMID 12573444, 17170135, 17389595

47. HMR_0527, EC 2.3.1.15
   (9Z,12Z,15Z,18Z,21Z)-tetracosapentaenoyl-CoA + sn-glycerol-3-phosphate -> 1-acylglycerol-3P-9,12,15,18,21-tetra + CoA  (cytosol)
   Genes: Gpat3 or Gpat2 or Gpat4 or Gpam
   Evidence: PMID 12573444, 17170135, 17389595

48. HMR_0528, EC 2.3.1.15
   (6Z,9Z,12Z,15Z,18Z,21Z)-tetracosahexaenoyl-CoA + sn-glycerol-3-phosphate -> 1-acylglycerol-3P-6,9,12,15,18,21-tetra + CoA  (cytosol)
   Genes: Gpat3 or Gpat2 or Gpat4 or Gpam
   Evidence: PMID 12573444, 17170135, 17389595

49. HMR_0529, EC 2.3.1.15
   (4Z,7Z,10Z,13Z,16Z,19Z)-docosahexaenoyl-CoA + sn-glycerol-3-phosphate -> 1-acylglycerol-3P-4,7,10,13,16,19-doco + CoA  (cytosol)
   Genes: Gpat3 or Gpat2 or Gpat4 or Gpam
   Evidence: PMID 12573444, 17170135, 17389595

50. HMR_0530, EC 2.3.1.15
   (11Z,14Z,17Z)-eicosatrienoyl-CoA + sn-glycerol-3-phosphate -> 1-acylglycerol-3P-11,14,17-eico + CoA  (cytosol)
   Genes: Gpat3 or Gpat2 or Gpat4 or Gpam
   Evidence: PMID 12573444, 17170135, 17389595

51. HMR_0531, EC 2.3.1.15
   13,16,19-docosatrienoyl-CoA + sn-glycerol-3-phosphate -> 1-acylglycerol-3P-13,16,19-doco + CoA  (cytosol)
   Genes: Gpat3 or Gpat2 or Gpat4 or Gpam
   Evidence: PMID 12573444, 17170135, 17389595

52. HMR_0532, EC 2.3.1.15
   10,13,16,19-docosatetraenoyl-CoA + sn-glycerol-3-phosphate -> 1-acylglycerol-3P-10,13,16,19-doco + CoA  (cytosol)
   Genes: Gpat3 or Gpat2 or Gpat4 or Gpam
   Evidence: PMID 12573444, 17170135, 17389595

53. HMR_0533, EC 2.3.1.15
   12,15,18,21-tetracosatetraenoyl-CoA + sn-glycerol-3-phosphate -> 1-acylglycerol-3P-12,15,18,21-tetra + CoA  (cytosol)
   Genes: Gpat3 or Gpat2 or Gpat4 or Gpam
   Evidence: PMID 12573444, 17170135, 17389595

54. HMR_0534, EC 2.3.1.15
   linoleoyl-CoA + sn-glycerol-3-phosphate -> 1-acylglycerol-3P-lin + CoA  (cytosol)
   Genes: Gpat3 or Gpat2 or Gpat4 or Gpam
   Evidence: PMID 12573444, 17170135, 17389595

55. HMR_0535, EC 2.3.1.15
   gamma-linolenoyl-CoA + sn-glycerol-3-phosphate -> 1-acylglycerol-3P-gamma-lin + CoA  (cytosol)
   Genes: Gpat3 or Gpat2 or Gpat4 or Gpam
   Evidence: PMID 12573444, 17170135, 17389595

56. HMR_0536, EC 2.3.1.15
   dihomo-gamma-linolenoyl-CoA + sn-glycerol-3-phosphate -> 1-acylglycerol-3P-dihomo-gamma + CoA  (cytosol)
   Genes: Gpat3 or Gpat2 or Gpat4 or Gpam
   Evidence: PMID 12573444, 17170135, 17389595

57. HMR_0537, EC 2.3.1.15
   arachidonyl-CoA + sn-glycerol-3-phosphate -> 1-acylglycerol-3P-arach + CoA  (cytosol)
   Genes: Gpat3 or Gpat2 or Gpat4 or Gpam
   Evidence: PMID 12573444, 17170135, 17389595

58. HMR_0538, EC 2.3.1.15
   (7Z,10Z,13Z,16Z)-docosatetraenoyl-CoA + sn-glycerol-3-phosphate -> 1-acylglycerol-3P-7,10,13,16-docosa + CoA  (cytosol)
   Genes: Gpat3 or Gpat2 or Gpat4 or Gpam
   Evidence: PMID 12573444, 17170135, 17389595

59. HMR_0539, EC 2.3.1.15
   (9Z,12Z,15Z,18Z)-tetracosatetraenoyl-CoA + sn-glycerol-3-phosphate -> 1-acylglycerol-3P-9,12,15,18-tetraco + CoA  (cytosol)
   Genes: Gpat3 or Gpat2 or Gpat4 or Gpam
   Evidence: PMID 12573444, 17170135, 17389595

60. HMR_0540, EC 2.3.1.15
   (6Z,9Z,12Z,15Z,18Z)-tetracosapentaenoyl-CoA + sn-glycerol-3-phosphate -> 1-acylglycerol-3P-6,9,12,15,18-tetraco + CoA  (cytosol)
   Genes: Gpat3 or Gpat2 or Gpat4 or Gpam
   Evidence: PMID 12573444, 17170135, 17389595

61. HMR_0541, EC 2.3.1.15
   (4Z,7Z,10Z,13Z,16Z)-docosapentaenoyl-CoA + sn-glycerol-3-phosphate -> 1-acylglycerol-3P-4,7,10,13,16-docosa + CoA  (cytosol)
   Genes: Gpat3 or Gpat2 or Gpat4 or Gpam
   Evidence: PMID 12573444, 17170135, 17389595

62. HMR_0542, EC 2.3.1.15
   (11Z,14Z)-eicosadienoyl-CoA + sn-glycerol-3-phosphate -> 1-acylglycerol-3P-11,14-eicosa + CoA  (cytosol)
   Genes: Gpat3 or Gpat2 or Gpat4 or Gpam
   Evidence: PMID 12573444, 17170135, 17389595

63. HMR_0543, EC 2.3.1.15
   (13Z,16Z)-docosadienoyl-CoA + sn-glycerol-3-phosphate -> 1-acylglycerol-3P-13,16-docosa + CoA  (cytosol)
   Genes: Gpat3 or Gpat2 or Gpat4 or Gpam
   Evidence: PMID 12573444, 17170135, 17389595

64. HMR_0544, EC 2.3.1.15
   10,13,16-docosatrienoyl-CoA + sn-glycerol-3-phosphate -> 1-acylglycerol-3P-10,13,16-docosa + CoA  (cytosol)
   Genes: Gpat3 or Gpat2 or Gpat4 or Gpam
   Evidence: PMID 12573444, 17170135, 17389595

65. HMR_0673, EC 2.7.1.94
   1-acylglycerol-LD-TG1 pool + ATP -> ADP + H+ + 1-acylglycerol-3P pool  (cytosol)
   Genes: Agk

66. HMR_0588, EC 2.3.1.51
   1-acylglycerol-3P pool + acyl-CoA pool -> CoA + phosphatidate-LD-TAG pool  (cytosol)
   Genes: Mboat2 or Agpat5 or Mboat1 or Agpat4 or Lclat1 or ENSHGLG00000013956 or Agpat3 or Abhd5 or Agpat2
   Evidence: PMID 16620771

67. HMR_0596, EC 3.1.3.4
   H2O + phosphatidate-LD-TAG pool -> 1,2-diacylglycerol-LD-TAG pool + Pi  (cytosol)
   Genes: Lpin1 or Plppr4 or Plpp5 or Plppr3 or ENSHGLG00000007840 or Lpin3 or Plpp4 or ENSHGLG00000015100 or Plpp2 or Plpp3 or Plpp1
   Evidence: PMID 15258914, 8403799

68. HMR_0674, EC 2.7.1.94
   1-acylglycerol-LD-PC pool + ATP -> ADP + H+ + 1-acylglycerol-3P pool  (cytosol)
   Genes: Agk

69. HMR_0675, EC 2.7.1.94
   1-acylglycerol-LD-PE pool + ATP -> ADP + H+ + 1-acylglycerol-3P pool  (cytosol)
   Genes: Agk

70. HMR_0676, EC 2.7.1.94
   1-acylglycerol-LD-PS pool + ATP -> ADP + H+ + 1-acylglycerol-3P pool  (cytosol)
   Genes: Agk

71. HMR_0677, EC 2.7.1.94
   1-acylglycerol-LD-PI pool + ATP -> ADP + H+ + 1-acylglycerol-3P pool  (cytosol)
   Genes: Agk

72. Acylglycerol Kinase, EC 2.7.1.94
   1-acylglycerol-LD-SM pool + ATP -> ADP + H+ + 1-acylglycerol-3P pool  (cytosol)
   Genes: Agk

73. HMR_4296, EC 4.2.3.2
   ethanolamine-phosphate + H2O -> acetaldehyde + H+ + NH3 + Pi  (cytosol)
   Genes: Etnppl
   Evidence: PMID 5498429

74. HMR_4390, EC 3.1.3.1
   DHAP + H2O <-> glycerone + Pi  (extracellular)
   Genes: LOC101696726 or LOC101697098 or Alpi or Alpl
   Evidence: PMID 1730777, 3042787

75. HMR_5254, EC 3.1.1.4
   H2O + PC-LD pool -> 2-lysolecithin pool + H+ + fatty acid pool  (lysosome)
   Genes: Pla2g12a or Pla2g4f or Pla2g10 or Pla2g3 or Pla2g2e or Pla2g4a or LOC101710939 or Pla2g12b or Pla2g5 or Pla2g2d or LOC101711672 or LOC101712273 or Pla2g4e or Plb1 or Pla2g6 or Pla2g2f or Pla2g1b or ENSHGLG00000015141 or Pla2g4c or ENSHGLG00000018231
   Evidence: PMID 11275266, 14744027, 7356635

76. HMR_7599, EC 2.7.8.1
   1-alkyl-2-acylglycerol + CDP-ethanolamine -> 1-alkyl-2-acylglycerophosphoethanolamine + CMP + H+  (cytosol)
   Genes: Cept1 or Selenoi

Genes: LOC101717353, Akr1a1, LOC101705915, LOC101706493, LOC101720124, ENSHGLG00000003415, Aldh9a1, Aldh3a2, Aldh7a1, Aldh2, Pla2g12a, Pla2g4f, Pla2g10, Pla2g3, Pla2g2e, Pla2g4a, LOC101710939, Pla2g12b, Pla2g5, Pla2g2d, LOC101711672, LOC101712273, Pla2g4e, Plb1, Pla2g6, Pla2g2f, Pla2g1b, ENSHGLG00000015141, Pla2g4c, ENSHGLG00000018231, Gpat3, Gpat2, Gpat4, Gpam, Mboat2, Agpat5, Mboat1, Agpat4, Lclat1, ENSHGLG00000013956, Agpat3, Abhd5, Agpat2, Lpin1, Plppr4, Plpp5, Plppr3, ENSHGLG00000007840, Lpin3, Plpp4, ENSHGLG00000015100, Plpp2, Plpp3, Plpp1, Agk, Etnppl, LOC101696726, LOC101697098, Alpi, Alpl, Cept1, Selenoi